Organism: Anaerosacchariphilus polymeriproducens. Proteins placed by automatic annotation (unreviewed entries).

Other members. Genes: DWV06_01185 (A0A371B075)

Pathway: L-arabinan degradation (glycan metabolism) in Anaerosacchariphilus polymeriproducens.
